Organism: Pisum sativum
Source: MapMan bin assignment (PLAZA 5.0)

Genes assigned to this bin (1):
- Psat7g218840

MapMan bin: Protein homeostasis > protein quality control > cytosolic  Hsp70 chaperone system > chaperone (Hsp70)
Identifier: 19.1.5.1
Parent bin: Protein homeostasis > protein quality control > cytosolic  Hsp70 chaperone system
